Steroid biosynthesis - Rhodococcus gordoniae
KEGG pathway rgor00100
Organism: Rhodococcus gordoniae (Prokaryotes > Bacteria > Actinomycetota > Rhodococcus)
Derived from the reference map by orthology, which does not show that the pathway is active here.
Class: Metabolism > Lipid metabolism

[Reactions]
  Obtusifoliol => 4alpha-Methyl-5alpha-ergosta-8,14,24(28)-trien-3beta-ol. Obtusifoliol + 3 [Reduced NADPH---hemoprotein reductase] + 3 Oxygen <=> 4alpha-Methyl-5alpha-ergosta-8,14,24(28)-trien-3beta-ol + Formate + 3 [Oxidized NADPH---hemoprotein reductase] + 4 H2O (R05731, EC 1.14.14.154). Catalysed by sterol 14alpha-demethylase: NMQ04_03620.
  Lanosterol => 4,4-Dimethyl-5alpha-cholesta-8,14,24-trien-3beta-ol. Lanosterol + 3 [Reduced NADPH---hemoprotein reductase] + 3 Oxygen <=> 4,4-Dimethyl-5alpha-cholesta-8,14,24-trien-3beta-ol + Formate + 3 [Oxidized NADPH---hemoprotein reductase] + 4 H2O (R05640, EC 1.14.14.154). Catalysed by sterol 14alpha-demethylase: NMQ04_03620.
  Lanosterol => 4,4-Dimethyl-5alpha-cholesta-8,14,24-trien-3beta-ol. Lanosterol + 6 Reduced ferredoxin + 6 H+ + 3 Oxygen <=> 4,4-Dimethyl-5alpha-cholesta-8,14,24-trien-3beta-ol + Formate + 6 Oxidized ferredoxin + 4 H2O (R12323, EC 1.14.15.36). Catalysed by sterol 14alpha-demethylase: NMQ04_03620.
